Lipid IV(A) biosynthesis in Commensalibacter papalotli (ex Servin-Garciduenas et al. 2014)

Class: Glycolipid biosynthesis. Proteins placed by automatic annotation (unreviewed entries).

Sub-pathway: lipid IV(A) from (3R)-3-hydroxytetradecanoyl-[acyl-carrier-protein] and UDP-N-acetyl-alpha-D-glucosamine
Step 2 of 6: UDP-3-O-acyl-N-acetylglucosamine deacetylase (EC 3.5.1.108). Genes: lpxC (COMX_00035, W7E4T1)
  a UDP-3-O-[(3R)-3-hydroxyacyl]-N-acetyl-alpha-D-glucosamine + H2O = a UDP-3-O-[(3R)-3-hydroxyacyl]-alpha-D-glucosamine + acetate [RHEA:67816]
Step 6 of 6: tetraacyldisaccharide 4'-kinase (EC 2.7.1.130). Genes: lpxK (COMX_07830, W7DKM6)
  a lipid A disaccharide + ATP = a lipid IVA + ADP + H(+) [RHEA:67840]
